A pathway in Equus caballus.

How the pathway is wired:
- IFN-alpha group (IFN-ALPHA2) stimulates IFNAR2:TYK2:IFNAR1:JAK1 complex
- IFNAR2:TYK2:IFNAR1:JAK1 complex stimulates STAT1:STAT2 complex
- STAT1:STAT2 complex => STAT1:STAT2:IRF9 complex (modified by IRF9)
- STAT1:STAT2:IRF9 complex stimulates ISRE response element [nucleus]
- IFN-beta (IFNB1) stimulates IFNAR2:TYK2:IFNAR1:JAK1 complex
- S [vesicle] binds ACE2
- S [vesicle] -> [Endocytosis]
- ACE2 -> ACE2:S complex
- [Endocytosis] stimulates DDX58 (RIGI)
- [Endocytosis] stimulates IFIH1
- IFIH1:DDX58 (RIGI) complex stimulates MAVS
- MAVS stimulates IKBKE:TBK1:TRAF3 complex
- S [vesicle] -> vesicle
- TICAM1 stimulates IRF3
- IRF3 => 2xIRF3 complex (catalysed by IKBKE:TBK1:TRAF3 complex)
- 2xIRF3 complex stimulates IFN-beta response element [nucleus] (PMID 15681410)

Also drawn, without a connecting line: IRF3; TLR3 [vesicle]

Members (19): IFN-ALPHA2, STAT1, STAT2, IRF9, IKBKE, TBK1, TRAF3, IFNAR2, IFIH1, TYK2, MAVS, IFNB1, IRF3, IFNAR1, TLR3, RIGI, ACE2, TICAM1, JAK1

Pathway name: SARS coronavirus and innate immunity
Organism: Equus caballus. WikiPathways WP4912.
This pathway was inferred from Homo sapiens pathway WP4912.gpml (WP4912_r134670) with a 90.0% conversion rate.
Classified as: type I interferon signaling pathway; Coronavirus infectious disease; severe acute respiratory syndrome; viral infectious disease

SARS-CoV triggers the hosts innate immune system via the type I interferon system in dendritic cells and macrophages, which activate ISRE and IFN-b sentitive promoter elements.

Linked pathways: Endocytosis
Diagram labels: Legend; Phosphorylated protein; SARS virus protein (Spike); SARS virus (with RNA); Cell; Vesicle; Mitochondria; Nucleus; DNA
References:
- Frieman M et al. (2008) SARS coronavirus and innate immunity. Virus Res. PMID 17451827
- Spiegel M et al. (2005) Inhibition of Beta interferon induction by severe acute respiratory syndrome coronavirus suggests a two-step model for activation of interferon regulatory factor 3. J Virol. PMID 15681410